1,2-propanediol degradation in Carboxydocella thermautotrophica

Class: Polyol metabolism. Proteins placed by automatic annotation (unreviewed entries).

Member: phosphate propanoyltransferase (EC 2.3.1.222). Genes: CFE_0905 (A0A2R4MZ36)
  propanoyl-CoA + phosphate = propanoyl phosphate + CoA [RHEA:28046]
